Chorismate biosynthesis in Streptomyces agglomeratus

Class: Metabolic intermediate biosynthesis. Proteins placed by automatic annotation (unreviewed entries).

Sub-pathway: chorismate from D-erythrose 4-phosphate and phosphoenolpyruvate
Step 1 of 7: 3-deoxy-7-phosphoheptulonate synthase (EC 2.5.1.54). Genes: AS594_25070 (A0A1E5PJJ4)
  D-erythrose 4-phosphate + phosphoenolpyruvate + H2O = 7-phospho-2-dehydro-3-deoxy-D-arabino-heptonate + phosphate [RHEA:14717]
Step 2 of 7: 3-dehydroquinate synthase (EC 4.2.3.4). Genes: aroB (AS594_28535, A0A1E5PE93)
  7-phospho-2-dehydro-3-deoxy-D-arabino-heptonate = 3-dehydroquinate + phosphate [RHEA:21968]
Step 3 of 7: 3-dehydroquinate dehydratase (EC 4.2.1.10). Genes: aroQ (AS594_28540, A0A1E5PK87)
  3-dehydroquinate = 3-dehydroshikimate + H2O [RHEA:21096]
Step 5 of 7: shikimate kinase (EC 2.7.1.71). Genes: aroK (AS594_28530, A0A1E5PK02)
  shikimate + ATP = 3-phosphoshikimate + ADP + H(+) [RHEA:13121]
Step 6 of 7: 3-phosphoshikimate 1-carboxyvinyltransferase (EC 2.5.1.19). Genes: aroA (AS594_09890, A0A1E5P5X8), aroA (AS594_12035, A0A1E5P6G1)
  3-phosphoshikimate + phosphoenolpyruvate = 5-O-(1-carboxyvinyl)-3-phosphoshikimate + phosphate [RHEA:21256]
Step 7 of 7: chorismate synthase (EC 4.2.3.5). Genes: aroC (AS594_28525, A0A1E5PEA3)
  5-O-(1-carboxyvinyl)-3-phosphoshikimate = chorismate + phosphate [RHEA:21020]
